Protein homeostasis > protein quality control > plastidial Hsp70 chaperone system > co-chaperone (Hsp40)
Trochodendron aralioides, MapMan bin assignment (PLAZA 5.0)

Identifier: 19.1.4.2
Parent bin: Protein homeostasis > protein quality control > plastidial Hsp70 chaperone system

Genes assigned to this bin (5):
TAR376G0492, TAR381G1134, TAR625G0785, TAR628G0286, TAR629G0899
